A KEGG organism pathway
Organism: Burkholderia sola (Prokaryotes > Bacteria > Betaproteobacteria > Burkholderia)
Projected from a reference pathway through KEGG orthologs, so not all of it need apply to this organism.
Only part of this genome's gene assignments is listed here.

[Reaction sequence 1 (genes listed for only part of it)]
(1) D-Erythrose 4-phosphate <=> 4-Phospho-D-erythronate. Reaction R01825.
(2) 4-Phospho-D-erythronate <=> 2-Oxo-3-hydroxy-4-phosphobutanoate. Reaction R04210.
(3) 2-Oxo-3-hydroxy-4-phosphobutanoate <=> O-Phospho-4-hydroxy-L-threonine. O-Phospho-4-hydroxy-L-threonine + 2-Oxoglutarate <=> 2-Oxo-3-hydroxy-4-phosphobutanoate + L-Glutamate (R05085, EC 2.6.1.52). Catalysed by phosphoserine aminotransferase: serC (ACVQKU_04985).
(4) O-Phospho-4-hydroxy-L-threonine => 2-Amino-3-oxo-4-phosphonooxybutyrate. O-Phospho-4-hydroxy-L-threonine + NAD+ <=> 2-Amino-3-oxo-4-phosphonooxybutyrate + NADH + H+ (R05681, EC 1.1.1.262). Catalysed by 4-hydroxythreonine-4-phosphate dehydrogenase: pdxA (ACVQKU_14145).
(5) 2-Amino-3-oxo-4-phosphonooxybutyrate => 3-Amino-2-oxopropyl phosphate. 2-Amino-3-oxo-4-phosphonooxybutyrate <=> 3-Amino-2-oxopropyl phosphate + CO2 (R07406, EC 1.1.1.262). Catalysed by 4-hydroxythreonine-4-phosphate dehydrogenase: pdxA.
(6) 3-Amino-2-oxopropyl phosphate => Pyridoxine phosphate. Reaction R05838.
(7) Pyridoxine phosphate => Pyridoxal phosphate. Pyridoxine phosphate + Oxygen <=> Hydrogen peroxide + Pyridoxal phosphate (R00278, EC 1.4.3.5). Catalysed by pyridoxamine 5'-phosphate oxidase: pdxH (ACVQKU_13490).

[Further reactions]
- Pyridoxine <=> Pyridoxal. Pyridoxine + Oxygen <=> Pyridoxal + Hydrogen peroxide (R01711, EC 1.4.3.5). Catalysed by pyridoxamine 5'-phosphate oxidase: pdxH.
- Pyridoxamine phosphate => Pyridoxal phosphate. Pyridoxamine phosphate + H2O + Oxygen <=> Pyridoxal phosphate + Ammonia + Hydrogen peroxide (R00277, EC 1.4.3.5). Catalysed by pyridoxamine 5'-phosphate oxidase: pdxH.
- Pyridoxamine <=> Pyridoxal. Pyridoxamine + H2O + Oxygen <=> Pyridoxal + Ammonia + Hydrogen peroxide (R01710, EC 1.4.3.5). Catalysed by pyridoxamine 5'-phosphate oxidase: pdxH.

Name of this pathway: Vitamin B6 metabolism - Burkholderia sola
KEGG pathway bsoa00750
Class: Metabolism > Metabolism of cofactors and vitamins
